One subsystem of EMBL GEMs Aquiflexum balticum DSM 16537, a genome-scale metabolic model of Aquiflexum balticum DSM 16537: 3 reactions.
The model file names no subsystems; reactions are grouped by the subsystem or pathway that their identifiers have in BiGG, VMH, KEGG or MetaCyc, so a group may be only a fragment of its pathway.

- Alpha-D-Galactose 1-phosphate + H+ + UTP <=> Diphosphate + UDPgalactose in the cytosol. Galactose 1 phosphate uridylyltransferase (EC 2.7.7.64), no gene assigned.
- H2O + Tryptophanyl-beta-D-glucuronide => D-Glucuronate + H+ + L-Tryptophan in the cytosol. Beta-glucuronidase (tryptophanyl), no gene assigned.
- L-Tryptophan + UDP-D-glucuronate <=> UDP + Tryptophanyl-beta-D-glucuronide in the cytosol. Glucuronosyltransferase (tryptophanyl), no gene assigned.

Subsystem: Galactose metabolism